Organism: Aquibium oceanicum. Proteins placed by automatic annotation (unreviewed entries).

Sub-pathway: L-kynurenine from L-tryptophan
Step 1 of 2: tryptophan 2,3-dioxygenase (EC 1.13.11.11). Genes: kynA (BSQ44_12015, A0A1L3SRH6)
  L-tryptophan + O2 = N-formyl-L-kynurenine [RHEA:24536]

Pathway: L-tryptophan degradation via kynurenine pathway (amino-acid degradation) in Aquibium oceanicum.
